Siroheme biosynthesis in [Pantoea] beijingensis

Class: Porphyrin-containing compound metabolism. Proteins placed by automatic annotation (unreviewed entries).

Sub-pathway: precorrin-2 from uroporphyrinogen III
Step 1 of 1: uroporphyrinogen-III C-methyltransferase (EC 2.1.1.107); precorrin-2 dehydrogenase (EC 1.3.1.76); sirohydrochlorin ferrochelatase (EC 4.99.1.4). Genes: cysG (ED28_12245, A0A443ICY9)
  uroporphyrinogen III + 2 S-adenosyl-L-methionine = precorrin-2 + 2 S-adenosyl-L-homocysteine + H(+) [RHEA:32459]
  precorrin-2 + NAD(+) = sirohydrochlorin + NADH + 2 H(+) [RHEA:15613]
  siroheme + 2 H(+) = sirohydrochlorin + Fe(2+) [RHEA:24360]
Step 1 of 1: uroporphyrinogen-III C-methyltransferase (EC 2.1.1.107); sirohydrochlorin ferrochelatase (EC 4.99.1.4); precorrin-2 dehydrogenase (EC 1.3.1.76). Genes: cysG (ED28_08765, A0A443IEG8)
  uroporphyrinogen III + 2 S-adenosyl-L-methionine = precorrin-2 + 2 S-adenosyl-L-homocysteine + H(+) [RHEA:32459]
  siroheme + 2 H(+) = sirohydrochlorin + Fe(2+) [RHEA:24360]
  precorrin-2 + NAD(+) = sirohydrochlorin + NADH + 2 H(+) [RHEA:15613]
